Organism: Rattus norvegicus (translated from human by orthology)
Evidence: text mining, prediction, high-throughput screens or automatic expansion of pathway diagrams; not curated as such by hand

Text-mined or predicted regulation:
1. Transcription factors without a cited paper, each regulates transcription of [this gene product]: A0A8I5ZMQ8, A6IHU9, E2f4, Egr1, Ets1, Fos, Foxa1, Gata2, Gata3, Hnf4a, Runx1, Spi1, Tal1, Tfap2c [PAZAR, DoRothEA confidence D]; A6I0N3, Bach2, Bcl6, Etv1, Meis1, Meis2, Nr2f6, Q6MG87, Runx3, Sox13 [ReMap, DoRothEA confidence D]; Mitf [HOCOMOCO, PAZAR, DoRothEA confidence C]

Target: Mfhas1
Identifier: A0A8I5ZRZ8